Regulon: Do016847.1 targets
Species: Dichanthelium oligosanthes
Database: PlantRegMap
Method: promoter scan with the factor's binding motif, no further support

Genes with the motif in their promoter (142):
Do019509.1, Do020707.1, Do002950.1, Do017167.1, Do008957.1, Do029652.1, Do003623.1, Do019644.1, Do019967.1, Do003868.1, Do021615.1, Do013643.1, Do011545.1, Do001835.1, Do000602.1, Do005644.1, Do025441.1, Do003644.1, Do002806.1, Do008178.1, Do012728.1, Do010679.1, Do028595.1, Do004689.1, Do000119.1,
Do012226.1, Do017644.1, Do008919.1, Do012496.1, Do015093.1, Do027099.1, Do007411.1, Do003024.1, Do027458.1, Do024014.1, Do020133.1, Do010323.1, Do021458.1, Do019582.1, Do021108.1, Do015136.1, Do000719.1, Do004467.1, Do029315.1, Do019761.1, Do001830.1, Do010949.1, Do029178.1, Do025539.1, Do025280.1,
Do025356.1, Do018273.1, Do019187.1, Do003153.1, Do006715.1, Do007043.1, Do028509.1, Do027060.1, Do011367.1, Do027740.1, Do024274.1, Do003594.1, Do028592.1, Do015911.1, Do013257.1, Do018414.1, Do003200.1, Do021349.1, Do029657.1, Do021313.1, Do014553.1, Do022557.1, Do025942.1, Do024030.1, Do002904.1,
Do007064.1, Do023418.1, Do000553.1, Do001744.1, Do024609.1, Do028717.1, Do018607.1, Do023371.1, Do000418.1, Do003305.1, Do019550.1, Do003431.1, Do004454.1, Do003834.1, Do008236.1, Do012231.1, Do013852.1, Do008803.1, Do002581.1, Do003814.1, Do013953.1, Do028390.1, Do019700.1, Do000546.1, Do023012.1,
Do017541.1, Do012025.1, Do021073.1, Do022347.1, Do015171.1, Do021239.1, Do027658.1, Do022943.1, Do011615.1, Do020132.1, Do025369.1, Do010278.1, Do013895.1, Do029291.1, Do009550.1, Do011490.1, Do024109.1, Do026690.1, Do002688.1, Do013461.1, Do025358.1, Do011210.1, Do002583.1, Do030057.1, Do019393.1,
Do006973.1, Do027351.1, Do018027.1, Do020320.1, Do026251.1, Do023485.1, Do028374.1, Do021518.1, Do021474.1, Do027084.1, Do013888.1, Do003374.1, Do024986.1, Do009699.1, Do000755.1, Do021752.1, Do002474.1
